A KEGG organism pathway
Organism: Cherax quadricarinatus (Australian red claw crayfish) (Eukaryotes > Animals > other Arthropods > Crustaceans)
Genes are placed on KEGG's reference pathway by orthology. The organism may not use every step.

Reactions
- 2-Oxo-3-hydroxy-4-phosphobutanoate <=> O-Phospho-4-hydroxy-L-threonine. O-Phospho-4-hydroxy-L-threonine + 2-Oxoglutarate <=> 2-Oxo-3-hydroxy-4-phosphobutanoate + L-Glutamate (R05085, EC 2.6.1.52). Catalysed by phosphoserine aminotransferase: 128692363, 138851933.
- Pyridoxine phosphate => Pyridoxal phosphate. Pyridoxine phosphate + Oxygen <=> Hydrogen peroxide + Pyridoxal phosphate (R00278, EC 1.4.3.5). Catalysed by pyridoxamine 5'-phosphate oxidase: 128697817.
- Pyridoxal => Pyridoxal phosphate. ATP + Pyridoxal <=> ADP + Pyridoxal phosphate (R00174, EC 2.7.1.35). Catalysed by pyridoxine kinase: Pdxk (128693043).
- Pyridoxal phosphate => Pyridoxal. Pyridoxal phosphate + H2O <=> Pyridoxal + Orthophosphate (R00173, EC 3.1.3.74). Catalysed by pyridoxal phosphate phosphatase PHOSPHO2: 128700728.
- Pyridoxine <=> Pyridoxal. Pyridoxine + Oxygen <=> Pyridoxal + Hydrogen peroxide (R01711, EC 1.4.3.5). Catalysed by pyridoxamine 5'-phosphate oxidase: 128697817.
- Pyridoxine => Pyridoxine phosphate. ATP + Pyridoxine <=> ADP + Pyridoxine phosphate (R01909, EC 2.7.1.35). Catalysed by pyridoxine kinase: Pdxk.
- Pyridoxine phosphate => Pyridoxine. Pyridoxine + Orthophosphate <=> Pyridoxine phosphate + H2O (R01911, EC 3.1.3.74). Catalysed by pyridoxal phosphate phosphatase PHOSPHO2: 128700728.
- Pyridoxamine phosphate => Pyridoxal phosphate. Pyridoxamine phosphate + H2O + Oxygen <=> Pyridoxal phosphate + Ammonia + Hydrogen peroxide (R00277, EC 1.4.3.5). Catalysed by pyridoxamine 5'-phosphate oxidase: 128697817.
- Pyridoxamine <=> Pyridoxal. Pyridoxamine + H2O + Oxygen <=> Pyridoxal + Ammonia + Hydrogen peroxide (R01710, EC 1.4.3.5). Catalysed by pyridoxamine 5'-phosphate oxidase: 128697817.
- Pyridoxamine => Pyridoxamine phosphate. ATP + Pyridoxamine <=> ADP + Pyridoxamine phosphate (R02493, EC 2.7.1.35). Catalysed by pyridoxine kinase: Pdxk.
- Pyridoxamine phosphate => Pyridoxamine. Pyridoxamine + Orthophosphate <=> Pyridoxamine phosphate + H2O (R02494, EC 3.1.3.74). Catalysed by pyridoxal phosphate phosphatase PHOSPHO2: 128700728.

Name of this pathway: Vitamin B6 metabolism - Cherax quadricarinatus (Australian red claw crayfish)
KEGG pathway cqd00750
Class: Metabolism > Metabolism of cofactors and vitamins
